TRNA-queuosine biosynthesis in Sphingomonas aerophila

Class: tRNA modification. Proteins placed by automatic annotation (unreviewed entries).

Member: preQ1 synthase (EC 1.7.1.13). Genes: queF (FHS94_001081, A0A7W9BBN5)
  7-aminomethyl-7-carbaguanine + 2 NADP(+) = 7-cyano-7-carbaguanine + 2 NADPH + 3 H(+) [RHEA:13409]
Member: tRNA-guanosine(34) preQ1 transglycosylase (EC 2.4.2.29). Genes: tgt (FHS94_002987, A0A7W9BFA8)
  7-aminomethyl-7-carbaguanine + guanosine(34) in tRNA = 7-aminomethyl-7-carbaguanosine(34) in tRNA + guanine [RHEA:24104]
Member: S-adenosylmethionine:tRNA ribosyltransferase-isomerase (EC 2.4.99.17). Genes: queA (FHS94_002990, A0A7W9BF64)
  7-aminomethyl-7-carbaguanosine(34) in tRNA + S-adenosyl-L-methionine = epoxyqueuosine(34) in tRNA + adenine + L-methionine + 2 H(+) [RHEA:32155]
Member: epoxyqueuosine reductase (EC 1.17.99.6). Genes: queG (FHS94_001751, A0A7W9BCW3)
  epoxyqueuosine(34) in tRNA + AH2 = queuosine(34) in tRNA + A + H2O [RHEA:32159]
